EMBL GEMs Capnocytophaga gingivalis ATCC 33624: Anaplerotic Reactions
Organism: Capnocytophaga gingivalis ATCC 33624
4 reactions and 5 genes.
The model file names no subsystems; reactions are grouped by the subsystem or pathway that their identifiers have in BiGG, VMH, KEGG or MetaCyc, so a group may be only a fragment of its pathway.

- L-Malate + Nicotinamide adenine dinucleotide phosphate → CO2 + Nicotinamide adenine dinucleotide phosphate - reduced + Pyruvate in the cytosol. Malic enzyme (NADP) (EC 1.1.1.40), encoded by WP_002666683.1.
- H2O + Diphosphate → H+ + 2 Phosphate in the cytosol. Inorganic diphosphatase (EC 3.6.1.1), encoded by WP_002666138.1 or CGC50_RS04595 [WP_002668715_1] or WP_040360164.1.
- H2O + Inorganic triphosphate → H+ + Phosphate + Diphosphate in the cytosol. Inorganic triphosphatase (EC 3.6.1.25), encoded by WP_002666138.1 or WP_040360164.1.
- ATP + Oxaloacetate → ADP + CO2 + Phosphoenolpyruvate in the cytosol. Phosphoenolpyruvate carboxykinase (EC 4.1.1.49), encoded by WP_002670160.1.